Organism: Pararhizobium polonicum. Proteins placed by automatic annotation (unreviewed entries).

Sub-pathway: CMP-3-deoxy-D-manno-octulosonate from 3-deoxy-D-manno-octulosonate and CTP
Step 1 of 1: 3-deoxy-manno-octulosonate cytidylyltransferase (EC 2.7.7.38). Genes: kdsB (ADU59_04500, A0A1C7P6R0)
  3-deoxy-alpha-D-manno-oct-2-ulosonate + CTP = CMP-3-deoxy-beta-D-manno-octulosonate + diphosphate [RHEA:23448]

Pathway: CMP-3-deoxy-D-manno-octulosonate biosynthesis (nucleotide-sugar biosynthesis) in Pararhizobium polonicum.
